Alternate Carbon Metabolism in Lactobacillus alimentarius DSM 20249
Subsystem of EMBL GEMs Lactobacillus alimentarius DSM 20249, a genome-scale metabolic model of Lactobacillus alimentarius DSM 20249. It holds 59 reactions and 44 genes.
The model file names no subsystems; reactions are grouped by the subsystem or pathway that their identifiers have in BiGG, VMH, KEGG or MetaCyc, so a group may be only a fragment of its pathway.

1. S-Propane-1,2-diol facilitated transport
   (S)-Propane-1,2-diol [extracellular space] ⇌ (S)-Propane-1,2-diol [cytosol]

2. Arbutin 6-phosphate glucohydrolase, EC 3.2.1.86
   Arbutin 6-phosphate + H2O → D-Glucose 6-phosphate + Hydroquinone  (cytosol)
   Genes: WP_057738976.1

3. Phosphoglucomutase, EC 5.4.2.5
   D-Glucose 1-phosphate ⇌ D-Glucose 6-phosphate  (cytosol)
   Genes: WP_057738402.1

4. N-acetylmuramate 6-phosphate hydrolase, EC 4.2.1.126
   N-acetylmuramate 6-phosphate + H2O → N-Acetyl-D-glucosamine 6-phosphate + D-Lactate  (cytosol)
   Genes: WP_057737344.1

5. N-acetylglucosamine-6-phosphate deacetylase, EC 3.5.1.25
   N-Acetyl-D-glucosamine 6-phosphate + H2O → Acetate + D-Glucosamine 6-phosphate  (cytosol)
   Genes: WP_057737051.1

6. Glucosamine-6-phosphate deaminase, EC 3.5.99.6
   D-Glucosamine 6-phosphate + H2O → D-Fructose 6-phosphate + Ammonium  (cytosol)
   Genes: WP_057738898.1

7. D-fructose 6-phosphate phosphatase
   D-Fructose 6-phosphate + H2O → D-Fructose + Phosphate  (cytosol)
   Genes: WP_057738937.1

8. Hexokinase (D-fructose:ATP), EC 2.7.1.4
   ATP + D-Fructose → ADP + D-Fructose 6-phosphate + H+  (cytosol)
   Genes: WP_057737394.1

9. Mannose-6-phosphate isomerase, EC 5.3.1.8
   D-Mannose 6-phosphate ⇌ D-Fructose 6-phosphate  (cytosol)
   Genes: WP_057739072.1

10. N-acetylmannosamine 6-phosphate epimerase, EC 5.1.3.9
   N-Acetyl-D-mannosamine 6-phosphate ⇌ N-Acetyl-D-glucosamine 6-phosphate  (cytosol)

11. Adenosine hydrolase, EC 3.2.2.8
   Adenosine + H2O → Adenine + D-Ribose  (cytosol)
   Genes: WP_057737193.1

12. Ribokinase, EC 2.7.1.15
   ATP + D-Ribose → ADP + H+ + Alpha-D-Ribose 5-phosphate  (cytosol)
   Genes: WP_057738636.1

13. Ribose 5-phosphate phosphatase
   H2O + Alpha-D-Ribose 5-phosphate → Phosphate + D-Ribose  (cytosol)
   Genes: WP_057738937.1

14. N-acetyl-D-mannosamine kinase, EC 2.7.1.60
   N-Acetyl-D-mannosamine + ATP → N-Acetyl-D-mannosamine 6-phosphate + ADP + H+  (cytosol)
   Genes: WP_057736867.1

15. L-fucose isomerase, EC 5.3.1.3
   D Arabinose ⇌ D-Ribulose  (cytosol)
   Genes: WP_057739057.1

16. L-arabinose isomerase, EC 5.3.1.4
   L-Arabinose ⇌ L-Ribulose  (cytosol)
   Genes: WP_057737983.1

17. L-ribulokinase (L-ribulose), EC 2.7.1.16
   ATP + L-Ribulose → ADP + H+ + L-Ribulose 5-phosphate  (cytosol)
   Genes: WP_057737987.1

18. L-ribulose-phosphate 4-epimerase, EC 5.1.3.4
   L-Ribulose 5-phosphate ⇌ D-Xylulose 5-phosphate  (cytosol)
   Genes: WP_057737985.1

19. 6-phospho-beta-glucosidase
   H2O + 6pgg c → D-Glucose 6-phosphate + D-Glucose  (cytosol)
   Genes: WP_057738976.1

20. 3,5-cyclic-nucleotide phosphodiesterase
   H2O + Cyclic diguanosine monophosphate → H+ + 5-Phosphoguanylyl(3->5)guanosine  (cytosol)
   Genes: WP_057736760.1 or WP_057736854.1

21. Cytidine hydrolase, EC 3.2.2.8
   Cytidine + H2O → Cytosine + D-Ribose  (cytosol)
   Genes: WP_057737193.1

22. 2-dehydro-3-deoxygluconokinase, EC 2.7.1.45
   2-Dehydro-3-deoxy-D-gluconate + ATP → 2-Dehydro-3-deoxy-D-gluconate 6-phosphate + ADP + H+  (cytosol)
   Genes: WP_057737075.1 or WP_057737211.1

23. Deoxyribokinase, EC 2.7.1.15
   ATP + Deoxyribose → 2-Deoxy-D-ribose 5-phosphate + ADP + H+  (cytosol)
   Genes: WP_057738636.1

24. Phosphopentomutase 2 (deoxyribose), EC 5.4.2.7
   2-Deoxy-D-ribose 1-phosphate ⇌ 2-Deoxy-D-ribose 5-phosphate  (cytosol)

25. Fatty acid oxidation (Butanoyl-CoA )
   Butanoyl-CoA + FAD + H2O + NAD+ → Acetoacetyl-CoA + FADH2 + H+ + NADH  (cytosol)

26. Beta-fructofuranosidase, EC 3.2.1.26
   H2O + Sucrose 6-phosphate → D-Fructose + D-Glucose 6-phosphate  (cytosol)
   Genes: WP_057736652.1

27. Fructose-1-phosphate kinase, EC 2.7.1.56
   ATP + D-Fructose 1-phosphate → ADP + D-Fructose 1,6-bisphosphate + H+  (cytosol)
   Genes: WP_057739406.1

28. A-galactosidase (melibiose), EC 3.2.1.22
   H2O + Melibiose → D-Galactose + D-Glucose  (cytosol)
   Genes: WP_057736648.1 or WP_057740306.1

29. Galactokinase, EC 2.7.1.6
   ATP + D-Galactose ⇌ ADP + Alpha-D-Galactose 1-phosphate + H+  (cytosol)
   Genes: WP_057736642.1

30. UDPglucose--hexose-1-phosphate uridylyltransferase, EC 2.7.7.12
   Alpha-D-Galactose 1-phosphate + UDPglucose ⇌ D-Glucose 1-phosphate + UDPgalactose  (cytosol)

31. UDPglucose 4-epimerase, EC 5.1.3.2
   UDPglucose ⇌ UDPgalactose  (cytosol)
   Genes: WP_057740236.1

32. Glucarate dehydratase, EC 4.2.1.40
   D-Glucarate → 5-Dehydro-4-deoxy-D-glucarate + H2O  (cytosol)
   Genes: WP_057738450.1

33. 5-dehydro-4-deoxyglucarate aldolase, EC 4.1.2.20
   5-Dehydro-4-deoxy-D-glucarate → 2-Hydroxy-3-oxopropanoate + Pyruvate  (cytosol)

34. Hydroxypyruvate isomerase, EC 5.3.1.22
   Hydroxypyruvate ⇌ 2-Hydroxy-3-oxopropanoate  (cytosol)

35. Galactitol-1-phosphate dehydrogenase, EC 1.1.1.251, 1.1.1.
   Galactitol 1-phosphate + NAD+ ⇌ H+ + NADH + D-Tagatose 6-phosphate  (cytosol)
   Genes: WP_057739226.1

36. Phosphofructokinase, EC 2.7.1.56
   ATP + D-Tagatose 6-phosphate → ADP + H+ + D-Tagatose 1,6-biphosphate  (cytosol)
   Genes: WP_057739421.1

37. Tagatose-bisphosphate aldolase, EC 4.1.2.40
   D-Tagatose 1,6-biphosphate ⇌ Dihydroxyacetone phosphate + Glyceraldehyde 3-phosphate  (cytosol)

38. Glycolate oxidase
   Glycolate + Ubiquinone-8 → Glyoxylate + Ubiquinol-8  (cytosol)

39. Gluconokinase, EC 2.7.1.12
   ATP + D-Gluconate → 6-Phospho-D-gluconate + ADP + H+  (cytosol)
   Genes: WP_057739188.1

40. Hydroxypyruvate reductase (NADH), EC 1.1.1.81
   H+ + Hydroxypyruvate + NADH → (R)-Glycerate + NAD+  (cytosol)
   Genes: WP_057739647.1

41. Ketoinositol reductase
   Myo-Inositol + NADP+ ⇌ H+ + NADPH + 2-Inosose  (cytosol)

42. B-galactosidase, EC 3.2.1.23
   H2O + Lactose → D-Galactose + D-Glucose  (cytosol)
   Genes: WP_057739641.1 or WP_083477982.1

43. 2-O-alpha-mannosyl-6-phosphate-D-glycerate hydrolase, EC 3.2.1.170
   H2O + 2(alpha-D-Mannosyl-6-phosphate)-D-glycerate → (R)-Glycerate + D-Mannose 6-phosphate  (cytosol)
   Genes: WP_057737180.1

44. Mannose 6-phosphate phosphatase
   H2O + D-Mannose 6-phosphate → D-Mannose + Phosphate  (cytosol)
   Genes: WP_057738937.1 or WP_057739027.1

45. Hexokinase (D-mannose:ATP), EC 2.7.1.7
   ATP + D-Mannose → ADP + H+ + D-Mannose 6-phosphate  (cytosol)

46. Phosphomannomutase, EC 5.4.2.8
   D-Mannose 1-phosphate ⇌ D-Mannose 6-phosphate  (cytosol)
   Genes: WP_057736873.1

47. Maltodextrin glucosidase (maltoheptaose), EC 3.2.1.20
   H2O + Maltoheptaose → D-Glucose + Maltohexaose  (cytosol)
   Genes: WP_057740306.1 or WP_057740308.1

48. Maltodextrin glucosidase (maltohexaose), EC 3.2.1.20
   H2O + Maltohexaose → D-Glucose + Maltopentaose  (cytosol)
   Genes: WP_057740306.1 or WP_057740308.1

49. Maltodextrin glucosidase (maltopentaose), EC 3.2.1.74
   H2O + Maltopentaose → D-Glucose + Maltotetraose  (cytosol)
   Genes: WP_057740306.1 or WP_057740308.1

50. Maltodextrin glucosidase (maltotetraose)
   H2O + Maltotetraose → D-Glucose + Maltotriose  (cytosol)
   Genes: WP_057740306.1 or WP_057740308.1

51. Maltodextrin glucosidase (maltotriose), EC 3.2.1.20
   H2O + Maltotriose → D-Glucose + Maltose  (cytosol)
   Genes: WP_057740306.1 or WP_057740308.1

52. Sucrose hydrolyzing enzyme, EC 3.2.1.48
   H2O + Sucrose → D-Fructose + D-Glucose  (cytosol)
   Genes: WP_057736652.1 or WP_057740308.1

53. Trehalose-6-phosphate hydrolase, EC 3.2.1.93
   H2O + Alpha,alpha'-Trehalose 6-phosphate → D-Glucose 6-phosphate + D-Glucose  (cytosol)
   Genes: WP_057738248.1 or WP_057740308.1 or WP_083477983.1

54. Uridine hydrolase, EC 3.2.2.3
   H2O + Uridine → D-Ribose + Uracil  (cytosol)
   Genes: WP_057737193.1

55. Acetate-CoA ligase (ADP-forming), EC 6.2.1.13
   ATP + CoA + Propionate (n-C3:0) → ADP + Phosphate + Propanoyl-CoA  (cytosol)

56. Phosphate acetyltransferase, EC 2.3.1.8
   Phosphate + Propanoyl-CoA → CoA + Propanoyl phosphate  (cytosol)
   Genes: WP_057740421.1

57. Propionate kinase, EC 2.7.2.15
   ADP + Propanoyl phosphate ⇌ ATP + Propionate (n-C3:0)  (cytosol)
   Genes: WP_057737480.1 or WP_057737928.1

58. Glycerol-3-phosphatase, EC 3.1.3.21
   Glycerol 3-phosphate + H2O → Glycerol + Phosphate  (cytosol)
   Genes: WP_057738937.1

59. Glycerol kinase, EC 2.7.1.30
   ATP + Glycerol → ADP + Glycerol 3-phosphate + H+  (cytosol)
   Genes: WP_057738302.1 or WP_057738670.1 or WP_057738672.1